EMBL GEMs Saccharophagus degradans 2 40: Aromatic Compound degradation
Organism: Saccharophagus degradans 2 40
4 reactions.
The model file names no subsystems; reactions are grouped by the subsystem or pathway that their identifiers have in BiGG, VMH, KEGG or MetaCyc, so a group may be only a fragment of its pathway.

reaction | equation | compartment | EC | gene rule | PMID
BSCT: Benzoylsuccinyl-CoA thiolase | CoA + 4 H+ + O-Succinylbenzoyl-CoA <=> Succinyl-CoA + Benzoyl-CoA | cytosol | - | - | -
SUCBZT1: Succinyl:benzoate CoA transferase | 4 H+ + Succinyl-CoA + Benzoate <=> Succinate + Benzoyl-CoA | cytosol | - | - | -
BZALDH: Benzyl alcohol dehydrogenase | NAD+ + Benzyl alcohol <=> H+ + NADH + Benzaldehyde | cytosol | 1.1.1.90 | - | -
BZDH: Benzaldehyde dehydrogenase | H2O + NAD+ + Benzaldehyde => 2 H+ + NADH + Benzoate | cytosol | 1.2.1.29 | - | -